LPS O-antigen biosynthesis in Spongiibacter nanhainus

Class: Bacterial outer membrane biogenesis. Proteins placed by automatic annotation (unreviewed entries).

Member: dTDP-4-dehydrorhamnose reductase (EC 1.1.1.133). Genes: I6N98_14220 (A0A7T4QZB6), rfbD (I6N98_06225, A0A7T4UR48)
  dTDP-beta-L-rhamnose + NADP(+) = dTDP-4-dehydro-beta-L-rhamnose + NADPH + H(+) [RHEA:21796]
